AMP biosynthesis via salvage pathway in Glaciecola punicea ACAM 611

Class: Purine metabolism. Proteins placed by automatic annotation (unreviewed entries).

Sub-pathway: AMP from ADP
Step 1 of 1: adenylate kinase (EC 2.7.4.3). Genes: adk (GPUN_1505, H5TBE8)
  AMP + ATP = 2 ADP [RHEA:12973]

Sub-pathway: AMP from adenine
Step 1 of 1: adenine phosphoribosyltransferase (EC 2.4.2.7). Genes: apt (GPUN_1500, H5TBE3)
  AMP + diphosphate = 5-phospho-alpha-D-ribose 1-diphosphate + adenine [RHEA:16609]
